A KEGG organism pathway
Organism: Chryseobacterium oryzae (Prokaryotes > Bacteria > Bacteroidota > Chryseobacterium)
Projected from a reference pathway through KEGG orthologs, so not all of it need apply to this organism.

Genes:
MTP08_00755: TolC family protein [K12340]
MTP08_03400: TolC family protein [K12340]
MTP08_08255: TolC family protein [K12340]
MTP08_10895: TolC family protein [K12340]
MTP08_10955: TolC family protein [K12340]
secD (MTP08_07355): protein translocase subunit SecD [K12257]
secE (MTP08_12060): preprotein translocase subunit SecE [K03073]
secG (MTP08_04185): preprotein translocase subunit SecG [K03075]
secY (MTP08_01435): preprotein translocase subunit SecY [K03076]
yajC (MTP08_12415): preprotein translocase subunit YajC [K03210]
yidC (MTP08_01235): membrane protein insertase YidC [K03217]
secA (MTP08_13675): preprotein translocase subunit SecA [K03070; EC 7.4.2.8]
ftsY (MTP08_03245): signal recognition particle-docking protein FtsY [K03110]
ffh (MTP08_05540): signal recognition particle protein [K03106; EC 3.6.5.4]
MTP08_02170: twin-arginine translocase TatA/TatE family subunit [K03116]
tatC (MTP08_08300): twin-arginine translocase subunit TatC [K03118]

This pathway is Bacterial secretion system - Chryseobacterium oryzae.
KEGG pathway corz03070
Class: Environmental Information Processing > Membrane transport
